Organism: Spiroplasma chrysopicola DF-1. Proteins placed by automatic annotation (unreviewed entries).

Sub-pathway: FAD from FMN
Step 1 of 1: FAD synthase (EC 2.7.7.2); riboflavin kinase (EC 2.7.1.26). Genes: ribC (SCHRY_v1c05890, R4U1I6)
  FMN + ATP + H(+) = FAD + diphosphate [RHEA:17237]
  riboflavin + ATP = FMN + ADP + H(+) [RHEA:14357]

Pathway: FAD biosynthesis (cofactor biosynthesis) in Spiroplasma chrysopicola DF-1.
